MapMan bin: Chromatin organisation > post-translational histone modification > histone phosphorylation > protein kinase (AURORA)
Species: Cucumis sativus
Database: MapMan bin assignment (MapMan store resource 536)
Identifier: 12.3.3.1
Parent bin: Chromatin organisation > post-translational histone modification > histone phosphorylation

Genes assigned to this bin (2):
- csav3_3g048430
- csav3_3g009520
